MapMan bin: Phytohormone action > auxin > transport > polar auxin transport > regulatory protein (BIG)
Species: Vaccinium macrocarpon
Database: MapMan bin assignment (PLAZA 5.0)
Identifier: 11.2.4.1.3
Parent bin: Phytohormone action > auxin > transport > polar auxin transport

Genes assigned to this bin (3):
- vmacro05610
- vmacro05611
- vmacro11260
